# Proteasome - Brettanomyces bruxellensis
KEGG pathway bbrx03050
Organism: Brettanomyces bruxellensis (Eukaryotes > Fungi > Ascomycetes > Pichiomycetes)
The steps and any description are KEGG's general ones. This genome's genes are matched to them by orthology.
Class: Genetic Information Processing > Folding, sorting and degradation

[Genes]
BRETT_002158: uncharacterized protein [K03033]
BRETT_001643: uncharacterized protein [K06693]
BRETT_002115: uncharacterized protein [K03035]
BRETT_003265: uncharacterized protein [K03036]
BRETT_004366: uncharacterized protein [K03037]
BRETT_003255: uncharacterized protein [K03038]
BRETT_004999: uncharacterized protein [K03039]
RPN11 (BRETT_003301): multicatalytic endopeptidase [K03030]
BRETT_003576: uncharacterized protein [K03031]
BRETT_002970: uncharacterized protein [K10881]
BRETT_002774: uncharacterized protein [K03029]
BRETT_001614: uncharacterized protein [K03028]
BRETT_003191: uncharacterized protein [K03032]
BRETT_000473: uncharacterized protein [K06691]
RPT1 (BRETT_002214): 26S proteasome regulatory subunit 7 [K03061]
RPT2 (BRETT_002210): ATPase of 26S proteasome regulatory subunit 4 [K03062]
RPT6 (BRETT_001659): 26S proteasome regulatory subunit 8 [K03066]
RPT4 (BRETT_002727): 26S proteasome subunit rpt4 [K03064]
RPT5 (BRETT_002971): 26S proteasome regulatory subunit 6A [K03065]
RPT3 (BRETT_001189): 26S proteasome regulatory subunit 6B [K03063]
BRETT_003560: uncharacterized protein [K06699]
BRETT_002676: uncharacterized protein [K02730; EC 3.4.25.1]
PRE8 (BRETT_001217): Proteasome subunit alpha type-2 [K02726; EC 3.4.25.1]
PRE9 (BRETT_000623): Proteasome subunit alpha type-3 [K02728; EC 3.4.25.1]
PRE6 (BRETT_002030): Proteasome subunit alpha type-4 [K02731; EC 3.4.25.1]
PUP2 (BRETT_002299): proteasome component pup2 [K02729; EC 3.4.25.1]
BRETT_004408: uncharacterized protein [K02725; EC 3.4.25.1]
PRE10 (BRETT_000280): Putative proteasome subunit alpha type-7 [K02727; EC 3.4.25.1]
PRE3 (BRETT_001252): Proteasome subunit beta type-1 [K02738; EC 3.4.25.1]
PUP1 (BRETT_003229): proteasome core particle subunit beta 2 [K02739; EC 3.4.25.1]
PUP3 (BRETT_002865): proteasome core particle subunit beta 3 [K02735; EC 3.4.25.1]
BRETT_004911: uncharacterized protein [K02734; EC 3.4.25.1]
PRE2 (BRETT_000939): Proteasome subunit beta type-5 [K02737; EC 3.4.25.1]
PRE7 (BRETT_001713): Proteasome subunit beta type-6 [K02732; EC 3.4.25.1]
BRETT_000079: uncharacterized protein [K02736; EC 3.4.25.1]
